Pinene, camphor and geraniol degradation - Bacillus albus
KEGG pathway balu00907
Organism: Bacillus albus (Prokaryotes > Bacteria > Bacilli > Bacillus)
Derived from the reference map by orthology, which does not show that the pathway is active here.
Class: Metabolism > Metabolism of terpenoids and polyketides

Reactions:
3-Hydroxy-3-(4-methylpent-3-en-1-yl)glutaryl-CoA => 7-Methyl-3-oxo-6-octenoyl-CoA. 3-Hydroxy-3-(4-methylpent-3-en-1-yl)glutaryl-CoA <=> 7-Methyl-3-oxo-6-octenoyl-CoA + Acetate (R08090, EC 4.1.3.4). Catalysed by hydroxymethylglutaryl-CoA lyase: mvaB (QRY64_14800).
7-Methyl-3-oxo-6-octenoyl-CoA => 5-Methylhex-4-enoyl-CoA. 7-Methyl-3-oxo-6-octenoyl-CoA + CoA <=> 5-Methylhex-4-enoyl-CoA + Acetyl-CoA (R08091, EC 2.3.1.16). Catalysed by acetyl-CoA acyltransferase: QRY64_27940.
5-Methyl-3-oxo-4-hexenoyl-CoA => 3-Methylcrotonyl-CoA. 5-Methyl-3-oxo-4-hexenoyl-CoA + CoA <=> 3-Methylcrotonyl-CoA + Acetyl-CoA (R08095, EC 2.3.1.16). Catalysed by acetyl-CoA acyltransferase: QRY64_27940.
